Organism: Phaeodactylibacter luteus. Proteins placed by automatic annotation (unreviewed entries).

Other members. Genes: phaC (FRY97_19320, A0A5C6RGZ3), FRY97_19325 (A0A5C6RH58)

Pathway: poly-(R)-3-hydroxybutanoate biosynthesis (biopolymer metabolism) in Phaeodactylibacter luteus.
